NAD Metabolism in Treponema brennaborense DSM 12168
Subsystem of EMBL GEMs Treponema brennaborense DSM 12168, a genome-scale metabolic model of Treponema brennaborense DSM 12168. It holds 5 reactions and 4 genes.
The model file names no subsystems; reactions are grouped by the subsystem or pathway that their identifiers have in BiGG, VMH, KEGG or MetaCyc, so a group may be only a fragment of its pathway.

1. Nicotinate-mononucleotide adenylyltransferase (NADS2), EC 6.3.5.1
   ATP + Deamino-NAD+ + L-Glutamine + H2O → AMP + L-Glutamate + H+ + NAD+ + Diphosphate  (cytosol)
   Genes: WP_013758005.1

2. Nicotinamide ribonucleotide phosphohydrolase (NMNHYD), EC 3.1.3.5
   H2O + NMN → Phosphate + N Ribosylnicotinamide C11H15N2O5  (cytosol)
   Genes: WP_013758338.1 or WP_013759542.1

3. Purine nucleoside phosphorylase (PNP), EC 2.4.2.1
   Phosphate + N Ribosylnicotinamide C11H15N2O5 ⇌ H+ + Nicotinamide + Alpha-D-Ribose 1-phosphate  (cytosol)
   Genes: WP_013759015.1

4. Nicotinate D-ribonucleotide synthase (ATP) (NICRNS), EC 2.7.1.173
   ATP + Nicotinate D-ribonucleoside → ADP + H+ + Nicotinate D-ribonucleotide  (cytosol)

5. 5'-nucleotidase (NT5C), EC 3.1.3.5
   H2O + Nicotinate D-ribonucleotide → Phosphate + Nicotinate D-ribonucleoside  (cytosol)
   Genes: WP_013758338.1 or WP_013759542.1